Organism: Setaria viridis
Source: MapMan bin assignment (PLAZA 5.0)

Genes assigned to this bin (1):
- LOC117852547 (starch synthase 1, chloroplastic/amyloplastic)

MapMan bin: Carbohydrate metabolism > starch metabolism > biosynthesis > starch synthase activities > starch synthase (SSI)
Identifier: 3.2.2.4.1
Parent bin: Carbohydrate metabolism > starch metabolism > biosynthesis > starch synthase activities
